N-glycan antennae elongation in the medial/trans-Golgi

Organism: Bos taurus
Source: Reactome R-BTA-975576

Inferred computationally, by protein orthology, from the curated human pathway; names of forms and residue numbers follow that pathway's proteins.

References, PMID: 11421343, 3896128, 16807922, 20816477

Part of: Transport to the Golgi and subsequent modification
Contains the pathways:
- Reactions specific to the complex N-glycan synthesis pathway
- N-Glycan antennae elongation
- Reactions specific to the hybrid N-glycan synthesis pathway

Members (sub-pathways included) (25): A0A3Q1LIN1, A0A3Q1M347, B4GALT1, B4GALT2, B4GALT4, B4GALT5, B4GALT6, CGA, CHST10, CHST8, FUCA1, FUT6, FUT8, LHB, MAN2A1, MAN2A2, MGAT2, MGAT3, MGAT4A, MGAT4B, MGAT4C, MGAT5, ST3GAL4, ST8SIA2, ST8SIA3